RNA biosynthesis > organelle machinery > RNA polymerase activities > plastid-encoded RNA polymerase (PEP) complex > essential co-factor components > component PAP2/TAC2
Oryza sativa ssp. japonica, MapMan bin assignment (PLAZA 5.0)

Identifier: 15.6.1.2.2.2
Parent bin: RNA biosynthesis > organelle machinery > RNA polymerase activities > plastid-encoded RNA polymerase (PEP) complex > essential co-factor components

Genes assigned to this bin (1):
- LOC4334623 (pentatricopeptide repeat-containing protein At1g74850, chloroplastic)
